Tetrahydrofolate biosynthesis in Limnospira maxima CS-328

Class: Cofactor biosynthesis. Proteins placed by automatic annotation (unreviewed entries).

Sub-pathway: 2-amino-4-hydroxy-6-hydroxymethyl-7,8-dihydropteridine diphosphate from 7,8-dihydroneopterin triphosphate
Step 4 of 4: 2-amino-4-hydroxy-6-hydroxymethyldihydropteridine diphosphokinase (EC 2.7.6.3). Genes: AmaxDRAFT_2679 (B5W1N3)
  6-hydroxymethyl-7,8-dihydropterin + ATP = (7,8-dihydropterin-6-yl)methyl diphosphate + AMP + H(+) [RHEA:11412]

Sub-pathway: 7,8-dihydrofolate from 2-amino-4-hydroxy-6-hydroxymethyl-7,8-dihydropteridine diphosphate and 4-aminobenzoate
Step 1 of 2: dihydropteroate synthase (EC 2.5.1.15). Genes: AmaxDRAFT_0675 (B5VVY3)
  (7,8-dihydropterin-6-yl)methyl diphosphate + 4-aminobenzoate = 7,8-dihydropteroate + diphosphate [RHEA:19949]
